Pathway: RNA polymerase - Roseovarius faecimaris
KEGG pathway rom03020
Organism: Roseovarius faecimaris (Prokaryotes > Bacteria > Alphaproteobacteria > Roseovarius)
The steps and any description are KEGG's general ones. This genome's genes are matched to them by orthology.
Class: Genetic Information Processing > Transcription

Genes
* rpoB (EI983_14175): DNA-directed RNA polymerase subunit beta [K03043; EC 2.7.7.6]
* rpoC (EI983_14180): DNA-directed RNA polymerase subunit beta' [K03046; EC 2.7.7.6]
* EI983_04960: DNA-directed RNA polymerase subunit alpha [K03040; EC 2.7.7.6]
* EI983_14505: DNA-directed RNA polymerase subunit omega [K03060; EC 2.7.7.6]
